Upstream protein: IGFBP3
Organism: Homo sapiens
Modification: phosphorylation
Evidence: text mining, prediction, high-throughput screens or automatic expansion of pathway diagrams; not curated as such by hand; the effect may be indirect
Protein name: Insulin-like growth factor-binding protein 3

Proteins and sites reported downstream:
- NOS3: Ser1177 [REACH; PMID 22792172]